Mismatch repair - Pontibacillus chungwhensis
KEGG pathway pchu03430
Organism: Pontibacillus chungwhensis (Prokaryotes > Bacteria > Bacilli > Pontibacillus)
Derived from the reference map by orthology, which does not show that the pathway is active here.
Class: Genetic Information Processing > Replication and repair

DNA mismatch repair (MMR) is a highly conserved biological pathway that plays a key role in maintaining genomic stability. MMR corrects DNA mismatches generated during DNA replication, thereby preventing mutations from becoming permanent in dividing cells. MMR also suppresses homologous recombination and was recently shown to play a role in DNA damage signaling. Defects in MMR are associated with genome-wide instability, predisposition to certain types of cancer including HNPCC, resistance to certain chemotherapeutic agents, and abnormalities in meiosis and sterility in mammalian systems. The Escherichia coli MMR pathway has been extensively studied and is well characterized. In E. coli, the mismatch-activated MutS-MutL-ATP complex licenses MutH to incise the nearest unmethylated GATC sequence. UvrD and an exonuclease generate a gap. This gap is filled by pol III and DNA ligase. The GATC sites are then methylated by Dam. Several human MMR proteins have been identified based on their homology to E. coli MMR proteins. These include human homologs of MutS and MutL. Although E. coli MutS and MutL proteins are homodimers, human MutS and MutL homologs are heterodimers. The role of hemimethylated dGATC sites as a signal for strand discrimination is not conserved from E. coli to human. Human MMR is presumed to be nick-directed in vivo, and is thought to discriminate daughter and template strands using a strand-specific nick.

Genes:
  mutS (QNI29_10390): DNA mismatch repair protein MutS [K03555]
  QNI29_15610: endonuclease MutS2 [K07456]
  QNI29_17575: endonuclease MutS2 [K07456]
  mutL (QNI29_10395): DNA mismatch repair endonuclease MutL [K03572]
  pcrA (QNI29_02055): DNA helicase PcrA [K03657; EC 5.6.2.4]
  QNI29_02285: ATP-dependent helicase [K03657; EC 5.6.2.4]
  QNI29_02810: UvrD-helicase domain-containing protein [K03657; EC 5.6.2.4]
  helD (QNI29_03815): RNA polymerase recycling motor HelD [K03657; EC 5.6.2.4]
  QNI29_06835: 3'-5' exonuclease [K03657; EC 5.6.2.4]
  helD (QNI29_20380): RNA polymerase recycling motor HelD [K03657; EC 5.6.2.4]
  xseA (QNI29_14155): exodeoxyribonuclease VII large subunit [K03601; EC 3.1.11.6]
  QNI29_14150: exodeoxyribonuclease VII small subunit [K03602; EC 3.1.11.6]
  recJ (QNI29_15090): single-stranded-DNA-specific exonuclease RecJ [K07462; EC 3.1.-.-]
  ssb (QNI29_20795): single-stranded DNA-binding protein [K03111]
  dnaE (QNI29_15860): DNA polymerase III subunit alpha [K02337; EC 2.7.7.7]
  QNI29_10155: PolC-type DNA polymerase III [K03763; EC 2.7.7.7]
  dnaN (QNI29_00010): DNA polymerase III subunit beta [K02338; EC 2.7.7.7]
  dnaN (QNI29_12485): DNA polymerase III subunit beta [K02338; EC 2.7.7.7]
  dnaX (QNI29_00185): DNA polymerase III subunit gamma/tau [K02343; EC 2.7.7.7]
  holA (QNI29_14810): DNA polymerase III subunit delta [K02340; EC 2.7.7.7]
  holB (QNI29_00250): DNA polymerase III subunit delta' [K02341; EC 2.7.7.7]
  QNI29_12800: exonuclease domain-containing protein [K02342; EC 2.7.7.7]
  QNI29_14095: 3'-5' exonuclease [K02342; EC 2.7.7.7]
  ligA (QNI29_02060): NAD-dependent DNA ligase LigA [K01972; EC 6.5.1.2]
